A/V-type ATP synthase in Streptobacillus moniliformis DSM 12112

Genome GCF_000024565.1 (Fusobacteriota); 7 of 8 orthologous groups present.

- NtpA, Archaeal/vacuolar-type H+-ATPase catalytic subunit A/Vma1 (COG1155; EC 7.1.2.2): SMON_RS01320 (WP_012858299.1, 588 aa)
  ATP + H2O + 4 H(+)(in) = ADP + phosphate + 5 H(+)(out)
- NtpB, Archaeal/vacuolar-type H+-ATPase subunit B/Vma2 (COG1156; EC 7.1.2.2): SMON_RS01325 (WP_012858300.1, 459 aa)
  ATP + H2O + 4 H(+)(in) = ADP + phosphate + 5 H(+)(out)
- NtpI, Archaeal/vacuolar-type H+-ATPase subunit I/STV1 (COG1269; EC 7.1.2.2): SMON_RS01295 (WP_012858294.1, 638 aa)
  ATP + H2O + 4 H(+)(in) = ADP + phosphate + 5 H(+)(out)
- NtpE, Archaeal/vacuolar-type H+-ATPase subunit E/Vma4 (COG1390; EC 7.1.2.2): SMON_RS01305 (WP_012858296.1, 182 aa)
  ATP + H2O + 4 H(+)(in) = ADP + phosphate + 5 H(+)(out)
- NtpD, Archaeal/vacuolar-type H+-ATPase subunit D/Vma8 (COG1394; EC 7.1.2.2): SMON_RS01330 (WP_012858301.1, 207 aa)
  ATP + H2O + 4 H(+)(in) = ADP + phosphate + 5 H(+)(out)
- NtpF, Archaeal/vacuolar-type H+-ATPase subunit F/Vma7 (COG1436; EC 7.1.2.2): SMON_RS01315 (WP_012858298.1, 109 aa)
  ATP + H2O + 4 H(+)(in) = ADP + phosphate + 5 H(+)(out)
- NtpC, Archaeal/vacuolar-type H+-ATPase subunit C/Vma6 (COG1527; EC 7.1.2.2): SMON_RS01310 (WP_012858297.1, 307 aa)
  ATP + H2O + 4 H(+)(in) = ADP + phosphate + 5 H(+)(out)
Not found in this genome: NtpH (COG2811)
